Gut microbiome atlas model msp_0489: One carbon pool by folate
Organism: unclassified Blautia (metagenomic species pangenome msp_0489)
16 reactions.
The model file names no subsystems; reactions are grouped by the subsystem or pathway that their identifiers have in BiGG, VMH, KEGG or MetaCyc, so a group may be only a fragment of its pathway.

- NADH + H+ + Dihydrofolate → NAD + Tetrahydrofolate in the cytosol. 5,6,7,8-Tetrahydrofolate:NAD+ oxidoreductase (EC 1.5.1.3), no gene assigned.
- ATP + Formate + Tetrahydrofolate → ADP + Phosphate + 10-Formyltetrahydrofolate in the cytosol. Formate:tetrahydrofolate ligase (ADP-forming) (EC 3.5.4.9, 6.3.4.3), no gene assigned.
- H2O + 5-10-Methenyltetrahydrofolate ⇌ H+ + 10-Formyltetrahydrofolate in the cytosol. 5,10-Methenyltetrahydrofolate 5-hydrolase(decyclizing) (EC 3.5.4.9, 6.3.4.3), no gene assigned.
- 10-Formyltetrahydrofolate + L-Methionyl-tRNA → H+ + Tetrahydrofolate + N-Formylmethionyl-tRNA in the cytosol. 10-Formyltetrahydrofolate:L-methionyl-tRNA N-formyltransferase (EC 2.1.2.9), no gene assigned.
- 2 NADP + Tetrahydrofolate → 2 NADPH + 2 H+ + Folate in the cytosol. dihydrofolate reductase (EC 1.5.1.3), no gene assigned.
- 2 NAD + Tetrahydrofolate ⇌ 2 NADH + 2 H+ + Folate in the cytosol. 5,6,7,8-Tetrahydrofolate:NAD+ oxidoreductase (EC 1.5.1.3), no gene assigned.
- NADPH + H+ + Dihydrofolate → NADP + Tetrahydrofolate in the cytosol. 5,6,7,8-Tetrahydrofolate:NADP+ oxidoreductase (EC 1.5.1.3), no gene assigned.
- NADP + 5-10-Methylenetetrahydrofolate ⇌ NADPH + 5-10-Methenyltetrahydrofolate in the cytosol. 5,10-methylenetetrahydrofolate:NADP+ oxidoreductase (EC 1.5.1.5), no gene assigned.
- H2O + 5-10-Methenyltetrahydrofolate + GAR → 2 H+ + Tetrahydrofolate + N-Formyl-GAR in the cytosol. rxn03005 (EC 2.1.2.2), no gene assigned.
- NADPH + H+ + 5-10-Methylenetetrahydrofolate → NADP + 5-Methyltetrahydrofolate in the cytosol. 5-methyltetrahydrofolate:NADP+ oxidoreductase (EC 1.5.1.20, 1.7.99.5), no gene assigned.
- NAD + Dihydrofolate → NADH + H+ + Folate in the cytosol. Dihydrofolate:NAD+ oxidoreductase (EC 1.5.1.3), no gene assigned.
- NADP + Dihydrofolate → NADPH + H+ + Folate in the cytosol. Dihydrofolate:NADP+ oxidoreductase (EC 1.5.1.3), no gene assigned.
- ATP + 5-Formyltetrahydrofolate → ADP + Phosphate + 5-10-Methenyltetrahydrofolate in the cytosol. 5-Formyltetrahydrofolate cyclo-ligase (ADP-forming) (EC 6.3.3.2), no gene assigned.
- 2 H+ + 5-Formiminotetrahydrofolate → NH3 + 5-10-Methenyltetrahydrofolate in the cytosol. 5-Formiminotetrahydrofolate ammonia-lyase (cyclizing) (EC 4.3.1.4), no gene assigned.
- L-Glutamate + 5-Formyltetrahydrofolate → H+ + Tetrahydrofolate + N-Formyl-L-glutamate in the cytosol. 5-Formyltetrahydrofolate:L-glutamate N-formiminotransferase (EC 2.1.2.5), no gene assigned.
- NADH + H+ + 5-10-Methylenetetrahydrofolate → NAD + 5-Methyltetrahydrofolate in the cytosol. 5-methyltetrahydrofolate:NAD+ oxidoreductase (EC 1.5.1.20), no gene assigned.